MapMan bin: Nucleotide metabolism > deoxynucleotides > biosynthesis
Species: Coffea canephora
Database: MapMan bin assignment (PLAZA 5.0)
Identifier: 6.3.1
Parent bin: Nucleotide metabolism > deoxynucleotides
Child terms with annotated genes: Nucleotide metabolism > deoxynucleotides > biosynthesis > ribonucleoside-diphosphate reductase heterodimer (4); Nucleotide metabolism > deoxynucleotides > biosynthesis > thymidylate synthase (3)

Nucleotide metabolism > deoxynucleotides > biosynthesis > ribonucleoside-diphosphate reductase heterodimer (4):
Cc03_g03020, Cc06_g00960, Cc07_g00850, Cc07_g16740

Nucleotide metabolism > deoxynucleotides > biosynthesis > thymidylate synthase (3):
Cc10_g02530, Cc09_g07220, Cc09_g07230
